L-phenylalanine degradation in Flavobacterium aquicola

Class: Amino-acid degradation. Proteins placed by automatic annotation (unreviewed entries).

Other members. Genes: C8P67_10251 (A0A3E0EUG6)
